# Acarbose and validamycin biosynthesis - Georgenia wutianyii
KEGG pathway gez00525
Organism: Georgenia wutianyii (Prokaryotes > Bacteria > Actinomycetota > Georgenia)
The steps and any description are KEGG's general ones. This genome's genes are matched to them by orthology.
Class: Metabolism > Biosynthesis of other secondary metabolites

[Reactions]
D-Glucose 1-phosphate => dTDP-glucose. dTTP + D-Glucose 1-phosphate <=> Diphosphate + dTDP-glucose (R02328, EC 2.7.7.24). Catalysed by glucose-1-phosphate thymidylyltransferase: rfbA (FE251_03160).
dTDP-glucose => dTDP-4-oxo-6-deoxy-D-glucose. dTDP-glucose <=> dTDP-4-oxo-6-deoxy-D-glucose + H2O (R06513, EC 4.2.1.46). Catalysed by dTDP-glucose 4,6-dehydratase: rfbB (FE251_02880).

[Compounds on the reference map, across all species]
D-Glucose 1-phosphate; dTDP-glucose; dTDP-4-amino-4,6-dideoxy-D-glucose; Acarbose; dTDP-4-oxo-6-deoxy-D-glucose; Validamycin A; 2-epi-5-epi-Valiolone; 2-epi-5-epi-Valiolone 7-phosphate; 5-epi-Valiolone 7-phosphate; 5-epi-Valiolone; 2-Keto-5-epi-valiolone; Valienone; Valienone 7-phosphate; Salbostatin; Cetoniacytone A; Validoxylamine A; alpha-D-Sedoheptulopyranose 7-phosphate; Acarbose 7IV-phosphate; 5-epi-Valiolol 7-phosphate; 1-epi-Valienol 7-phosphate; 1,7-Diphospho-1-epi-valienol; NDP-1-epi-valienol 7-phosphate; dTDP-acarviose-7-phosphate; 1-epi-Valienol 1-phosphate; NDP-1-epi-valienol; Salbostatin 6'-phosphate; Validamine 7-phosphate; Validone 7-phosphate; Validoxylamine A 7'-phosphate; 2-Amino-5-epi-valiolone; 2-Aminovalienone; Cetoniacytone B; Validamycin B; Valienol 1-phosphate; GDP-valienol; Valienol 7-phosphate

[Related pathways]
Pentose phosphate pathway; Amino sugar and nucleotide sugar metabolism
